A KEGG organism pathway
Organism: Bordetella bronchiseptica S798 (Prokaryotes > Bacteria > Betaproteobacteria > Bordetella)
Projected from a reference pathway through KEGG orthologs, so not all of it need apply to this organism.

Reaction sequence 1
1. Phosphoenolpyruvate + CO2 => Oxaloacetate. Orthophosphate + Oxaloacetate <=> H2O + Phosphoenolpyruvate + CO2 (R00345, EC 4.1.1.31). Catalysed by phosphoenolpyruvate carboxylase: ppc (BBS798_0416).
2. Oxaloacetate => (S)-Malate. (S)-Malate + NAD+ <=> Oxaloacetate + NADH + H+ (R00342, EC 1.1.1.37). Catalysed by malate dehydrogenase: mdH (BBS798_3463).

Reaction sequence 2 (genes listed for only part of it)
1. CO2 + D-Ribulose 1,5-bisphosphate => 3-Phospho-D-glycerate. Reaction R00024. No gene is listed for this step.
2. 3-Phospho-D-glycerate => 3-Phospho-D-glyceroyl phosphate. ATP + 3-Phospho-D-glycerate <=> ADP + 3-Phospho-D-glyceroyl phosphate (R01512, EC 2.7.2.3). Catalysed by phosphoglycerate kinase: pgk (BBS798_1344).
3. 3-Phospho-D-glyceroyl phosphate => D-Glyceraldehyde 3-phosphate. D-Glyceraldehyde 3-phosphate + Orthophosphate + NAD+ <=> 3-Phospho-D-glyceroyl phosphate + NADH + H+ (R01061, EC 1.2.1.12). Catalysed by glyceraldehyde 3-phosphate dehydrogenase (phosphorylating): gap (BBS798_1343).
4. D-Glyceraldehyde 3-phosphate <=> Glycerone phosphate (R01015, EC 5.3.1.1). Catalysed by triosephosphate isomerase (TIM): tpiA (BBS798_3656).
5. D-Glyceraldehyde 3-phosphate + Glycerone phosphate => D-Fructose 1,6-bisphosphate. D-Fructose 1,6-bisphosphate <=> Glycerone phosphate + D-Glyceraldehyde 3-phosphate (R01068, EC 4.1.2.13). Catalysed by fructose-bisphosphate aldolase, class II: fba (BBS798_1370).
6. D-Fructose 1,6-bisphosphate => D-Fructose 6-phosphate. D-Fructose 1,6-bisphosphate + H2O <=> D-Fructose 6-phosphate + Orthophosphate (R00762, EC 3.1.3.11). Catalysed by fructose-1,6-bisphosphatase I: fbp (BBS798_1830).
7. D-Fructose 6-phosphate + D-Glyceraldehyde 3-phosphate <=> D-Erythrose 4-phosphate + D-Xylulose 5-phosphate (R01067, EC 2.2.1.1). Catalysed by transketolase: tktA (BBS798_1342).
8. D-Erythrose 4-phosphate + Glycerone phosphate => Sedoheptulose 1,7-bisphosphate. Sedoheptulose 1,7-bisphosphate <=> Glycerone phosphate + D-Erythrose 4-phosphate (R01829, EC 4.1.2.13). Catalysed by fructose-bisphosphate aldolase, class II: fba.
9. From the product of step 7: D-Erythrose 4-phosphate + D-Fructose 6-phosphate => Sedoheptulose 7-phosphate + D-Glyceraldehyde 3-phosphate. Sedoheptulose 7-phosphate + D-Glyceraldehyde 3-phosphate <=> D-Erythrose 4-phosphate + D-Fructose 6-phosphate (R08575, EC 2.2.1.2). Catalysed by transaldolase: talB (BBS798_1407).
10. From the product of step 8: Sedoheptulose 1,7-bisphosphate => Sedoheptulose 7-phosphate. Reaction R01845. No gene is listed for this step.
11. Sedoheptulose 7-phosphate + D-Glyceraldehyde 3-phosphate <=> D-Ribose 5-phosphate + D-Xylulose 5-phosphate (R01641, EC 2.2.1.1). Catalysed by transketolase: tktA.
12. D-Ribose 5-phosphate <=> D-Ribulose 5-phosphate (R01056, EC 5.3.1.6). Catalysed by ribose 5-phosphate isomerase A: rpiA (BBS798_3240).
13. From the product of step 11: D-Xylulose 5-phosphate => D-Ribulose 5-phosphate. D-Ribulose 5-phosphate <=> D-Xylulose 5-phosphate (R01529, EC 5.1.3.1). Catalysed by ribulose-phosphate 3-epimerase: rpe (BBS798_4400).
14. D-Ribulose 5-phosphate => D-Ribulose 1,5-bisphosphate. Reaction R01523. No gene is listed for this step.

Further reactions
  (S)-Malate <=> Pyruvate + CO2. (S)-Malate + NADP+ <=> Pyruvate + CO2 + NADPH + H+ (R00216, EC 1.1.1.40). Catalysed by malate dehydrogenase (oxaloacetate-decarboxylating)(NADP+): maeB (BBS798_0898), maeB (BBS798_1338), maeB (BBS798_3452).

This pathway is Carbon fixation in photosynthetic organisms - Bordetella bronchiseptica S798.
KEGG pathway bbx00710
Class: Metabolism > Energy metabolism

Modules complete in this genome
  CAM (Crassulacean acid metabolism), dark (M00168)
